# Histidine metabolism - Campylobacter molothri
KEGG pathway cmol00340
Organism: Campylobacter molothri (Prokaryotes > Bacteria > Campylobacterota > Campylobacter)
Genes are placed on KEGG's reference pathway by orthology. The organism may not use every step.
Only part of this genome's gene assignments is listed here.
Class: Metabolism > Amino acid metabolism

Reactions
  N-(5'-Phospho-D-1'-ribulosylformimino)-5-amino-1-(5''-phospho-D-ribosyl)-4-imidazolecarboxamide => D-erythro-1-(Imidazol-4-yl)glycerol 3-phosphate. N-(5'-Phospho-D-1'-ribulosylformimino)-5-amino-1-(5''-phospho-D-ribosyl)-4-imidazolecarboxamide + L-Glutamine <=> D-erythro-1-(Imidazol-4-yl)glycerol 3-phosphate + 1-(5'-Phosphoribosyl)-5-amino-4-imidazolecarboxamide + L-Glutamate (R04558, EC 4.3.2.10). Catalysed by imidazole glycerol-phosphate synthase subunit HisF: wbuZ (CMOL_0975); imidazole glycerol-phosphate synthase subunit HisH: wbuY (CMOL_0976).
